Aromatic Compounds Degradation, B Ketoadipate pathway in Roseospirillum parvum 930I
Subsystem of EMBL GEMs Roseospirillum parvum 930I, a genome-scale metabolic model of Roseospirillum parvum 930I. It holds 5 reactions and 1 gene.
The model file names no subsystems; reactions are grouped by the subsystem or pathway that their identifiers have in BiGG, VMH, KEGG or MetaCyc, so a group may be only a fragment of its pathway.

reaction | equation | compartment | EC | gene rule | PMID
4HBHYOX: 4 hydroxybenzoate NADPHoxygen oxidoreductase  3 hydroxylating | 4-Hydroxybenzoate + H+ + NADPH + O2 => H2O + NADP+ + 3,4-Dihydroxybenzoate | cytosol | 1.14.13.33 | - | -
PCADYOX: Protocatechuate 3 4 dioxygenase | O2 + 3,4-Dihydroxybenzoate => 2 H+ + Cis,cis-Butadiene-1,2,4-tricarboxylate | cytosol | 1.13.11.3 | - | -
MUCCY_kt: MUCCY kt | H+ + Cis,cis-Butadiene-1,2,4-tricarboxylate => 4-Carboxymuconolactone | cytosol | 5.5.1.2 | - | -
OXOAEL: 3-oxoadipate enol-lactone hydrolase | H2O + 5-Oxo-4,5-dihydrofuran-2-acetate => H+ + 3-Oxoadipate | cytosol | 3.1.1.24 | WP_092614194.1 | -
3OADPCOAT: 3-oxoadipate CoA-transferase | Succinyl-CoA + 3-Oxoadipate => 3-Oxoadipyl-CoA + Succinate | cytosol | 2.8.3.6 | - | -